Purine and Pyrimidine Biosynthesis in Cystobacter fuscus DSM 2262
Subsystem of EMBL GEMs Cystobacter fuscus DSM 2262, a genome-scale metabolic model of Cystobacter fuscus DSM 2262. It holds 24 reactions and 24 genes.
The model file names no subsystems; reactions are grouped by the subsystem or pathway that their identifiers have in BiGG, VMH, KEGG or MetaCyc, so a group may be only a fragment of its pathway.

reaction | equation | compartment | EC | gene rule | PMID
Adenylosuccinate synthase | L-Aspartate + GTP + IMP -> N6-(1,2-Dicarboxyethyl)-AMP + GDP + 2 H+ + Phosphate | cytosol | 6.3.4.4 | WP_002625157.1 or WP_076606191.1 | -
Adenylsuccinate lyase | N6-(1,2-Dicarboxyethyl)-AMP <-> AMP + Fumarate | cytosol | 4.3.2.2 | WP_020917946.1 | -
Adenylosuccinate lyase | (S)-2-[5-Amino-1-(5-phospho-D-ribosyl)imidazole-4-carboxamido]succinate <-> 5-Amino-1-(5-Phospho-D-ribosyl)imidazole-4-carboxamide + Fumarate | cytosol | 4.3.2.2 | WP_020917946.1 | -
Phosphoribosylaminoimidazolecarboxamide formyltransferase | 10-Formyltetrahydrofolate + 5-Amino-1-(5-Phospho-D-ribosyl)imidazole-4-carboxamide <-> 5-Formamido-1-(5-phospho-D-ribosyl)imidazole-4-carboxamide + 5,6,7,8-Tetrahydrofolate | cytosol | 2.1.2.3 | WP_002628182.1 | -
IMP cyclohydrolase | H2O + IMP <-> 5-Formamido-1-(5-phospho-D-ribosyl)imidazole-4-carboxamide | cytosol | 3.5.4.10 | WP_002628182.1 | -
Phosphoribosylglycinamide formyltransferase | 10-Formyltetrahydrofolate + N1-(5-Phospho-D-ribosyl)glycinamide <-> N2-Formyl-N1-(5-phospho-D-ribosyl)glycinamide + H+ + 5,6,7,8-Tetrahydrofolate | cytosol | 2.1.2.2 | WP_002623533.1 | -
Phosphoribosylformylglycinamidine synthase | ATP + N2-Formyl-N1-(5-phospho-D-ribosyl)glycinamide + L-Glutamine + H2O -> ADP + 2-(Formamido)-N1-(5-phospho-D-ribosyl)acetamidine + L-Glutamate + H+ + Phosphate | cytosol | 6.3.5.3 | WP_043435246.1 | -
Phosphoribosylaminoimidazole synthase | ATP + 2-(Formamido)-N1-(5-phospho-D-ribosyl)acetamidine -> ADP + 5-amino-1-(5-phospho-D-ribosyl)imidazole + 2 H+ + Phosphate | cytosol | 6.3.3.1 | WP_002623535.1 | -
Phosphoribosylaminoimidazole carboxylase | 5-amino-1-(5-phospho-D-ribosyl)imidazole + ATP + Bicarbonate -> 5-phosphoribosyl-5-carboxyaminoimidazole + ADP + H+ + Phosphate | cytosol | 6.3.4.18 | WP_002632161.1 | -
Phosphoribosylaminoimidazole carboxylase (mutase rxn) | 5-amino-1-(5-phospho-D-ribosyl)imidazole-4-carboxylate <-> 5-phosphoribosyl-5-carboxyaminoimidazole | cytosol | 5.4.99.18 | WP_002632161.1 or WP_043432443.1 | -
Aspartate carbamoyltransferase | L-Aspartate + Carbamoyl phosphate -> N-Carbamoyl-L-aspartate + H+ + Phosphate | cytosol | 2.1.3.2 | WP_002623941.1 or WP_002629863.1 | -
Dihydroorotase | (S)-Dihydroorotate + H2O <-> N-Carbamoyl-L-aspartate + H+ | cytosol | 3.5.2.3 | WP_002623941.1 or WP_002629862.1 | -
CTP synthase (glutamine) | ATP + L-Glutamine + H2O + UTP -> ADP + CTP + L-Glutamate + 2 H+ + Phosphate | cytosol | 6.3.4.2 | WP_002630713.1 or WP_020918795.1 | -
Dihydoorotic acid dehydrogenase (quinone8) | (S)-Dihydroorotate + Ubiquinone-8 -> Orotate + Ubiquinol-8 | cytosol | - | WP_002627200.1 | -
Orotate phosphoribosyltransferase | Orotidine 5'-phosphate + Diphosphate <-> Orotate + 5-Phospho-alpha-D-ribose 1-diphosphate | cytosol | 2.4.2.10 | WP_043435571.1 | -
Glutamine phosphoribosyldiphosphate amidotransferase | L-Glutamine + H2O + 5-Phospho-alpha-D-ribose 1-diphosphate -> L-Glutamate + Diphosphate + 5-Phospho-beta-D-ribosylamine | cytosol | 2.4.2.14 | WP_002630722.1 | -
Phosphoribosylglycinamide synthase | ATP + Glycine + 5-Phospho-beta-D-ribosylamine <-> ADP + N1-(5-Phospho-D-ribosyl)glycinamide + H+ + Phosphate | cytosol | 6.3.4.13 | WP_002630445.1 | -
Dihydroorotic acid (menaquinone-8) | (S)-Dihydroorotate + Menaquinone 8 -> Menaquinol 8 + Orotate | cytosol | - | WP_002627200.1 | -
Dihydoorotic acid dehydrogenase  irreversible | (S)-Dihydroorotate + O2 -> Hydrogen peroxide + Orotate | cytosol | 1.3.99.11 | WP_002627200.1 | -
IMP dehydrogenase | H2O + IMP + NAD+ -> H+ + NADH + Xanthosine 5'-phosphate | cytosol | 1.1.1.205 | WP_002628378.1 or WP_081713784.1 | -
GMP synthase | ATP + Ammonium + Xanthosine 5'-phosphate -> AMP + GMP + 2 H+ + Diphosphate | cytosol | 6.3.5.2 | WP_002621071.1 or WP_002626426.1 | -
GMP synthase | ATP + L-Glutamine + H2O + Xanthosine 5'-phosphate -> AMP + L-Glutamate + GMP + 2 H+ + Diphosphate | cytosol | 6.3.5.2 | WP_002621071.1 or WP_002626426.1 | -
Orotidine-5'-phosphate decarboxylase | H+ + Orotidine 5'-phosphate -> CO2 + UMP | cytosol | 4.1.1.23 | WP_002622401.1 | -
Phosphoribosylaminoimidazolesuccinocarboxamide synthase | 5-amino-1-(5-phospho-D-ribosyl)imidazole-4-carboxylate + L-Aspartate + ATP -> (S)-2-[5-Amino-1-(5-phospho-D-ribosyl)imidazole-4-carboxamido]succinate + ADP + H+ + Phosphate | cytosol | 6.3.2.6 | WP_020917945.1 | -